Organism: Marivivens JLT3646, genome GCF_001908835.1 (Alphaproteobacteria); 4 of 7 orthologous groups of one pathway present.

- Dcd, dCTP deaminase (COG0717; EC 3.5.4.13): BSK21_RS05430 (WP_067548801.1, 357 aa)
- Dut, dUTP pyrophosphatase (dUTPase) (COG0756; EC 3.6.1.23): BSK21_RS11240 (WP_067550648.1, 156 aa)
- ThyX, Thymidylate synthase, FAD-dependent (COG1351; EC 2.1.1.148): BSK21_RS08220 (WP_067545900.1, 302 aa)
- Tmk, Thymidylate kinase (COG0125; EC 2.7.4.9): BSK21_RS09645 (WP_067551623.1, 206 aa)
Not found in this genome: NrdD (COG1328), Dut2 (COG4508), ThyA (COG0207)

Pathway or system: Thymidylate biosynthesis.
